Phospholipid metabolism in Larkinella humicola

Class: Lipid metabolism. Proteins placed by automatic annotation (unreviewed entries).

Member: acyl phosphate:glycerol-3-phosphate acyltransferase (EC 2.3.1.275). Genes: plsY (F0P93_17960, A0A5N1JIB3)
  an acyl phosphate + sn-glycerol 3-phosphate = a 1-acyl-sn-glycero-3-phosphate + phosphate [RHEA:34075]
Member: phosphate acyltransferase (EC 2.3.1.274). Genes: plsX (F0P93_15240, A0A5N1JHZ9)
  a fatty acyl-[ACP] + phosphate = an acyl phosphate + holo-[ACP] [RHEA:42292]
